Organism: Calamus simplicifolius
Source: MapMan bin assignment (PLAZA 5.0)

Genes assigned to this bin (9):
CALSI_Maker00022643, CALSI_Maker00001177, CALSI_Maker00012998, CALSI_Maker00009122, CALSI_Maker00007106, CALSI_Maker00002264, CALSI_Maker00008890, CALSI_Maker00007132, CALSI_Maker00034682

MapMan bin: Redox homeostasis > thiol-based redox regulation > thioredoxin activities > nucleoredoxin
Identifier: 10.4.3.8
Parent bin: Redox homeostasis > thiol-based redox regulation > thioredoxin activities
